Phosphotransferase system (PTS) - Pediococcus siamensis
KEGG pathway psis02060
Organism: Pediococcus siamensis (Prokaryotes > Bacteria > Bacilli > Pediococcus)
Projected from a reference pathway through KEGG orthologs, so not all of it need apply to this organism.
Only part of this genome's gene assignments is listed here.
Class: Environmental Information Processing > Membrane transport

[Interactions and regulation (reference wiring, genes placed by orthology)]
pfkB is linked to beta-D-Fructose 1,6-bisphosphate (relation type not given).
N-Acetyl-D-glucosamine is linked to nagE (relation type not given).
nagE is linked to N-Acetyl-D-glucosamine 6-phosphate (relation type not given).
Arbutin/Salicin is linked to ACLJJ6_00305 [bglF]/ACLJJ6_00790 [bglF]/ACLJJ6_08755 [bglF] (relation type not given).
ACLJJ6_00305 [bglF]/ACLJJ6_00790 [bglF]/ACLJJ6_08755 [bglF] is linked to Arbutin 6-phosphate/Salicin 6-phosphate (relation type not given).
D-Galactosamine is linked to the complex of agaD + agaC (relation type not given).
The complex of agaD + agaC is linked to D-Galactosamine 6-phosphate (relation type not given).

[Genes]
pfkB (ACLJJ6_03850): 1-phosphofructokinase [K00882; EC 2.7.1.56]
ACLJJ6_00305: beta-glucoside-specific PTS transporter subunit IIABC [K02757; EC 2.7.1.-]
ACLJJ6_00790: PTS transporter subunit EIIC [K02757; EC 2.7.1.-]
ACLJJ6_08755: beta-glucoside-specific PTS transporter subunit IIABC [K02757; EC 2.7.1.-]
nagE (ACLJJ6_00295): N-acetylglucosamine PTS system EIICBA or EIICB component [K02804; EC 2.7.1.193]
ptsP (ACLJJ6_06225): phosphoenolpyruvate-protein phosphotransferase (PTS system enzyme I) [K08483; EC 2.7.3.9]
agaC (ACLJJ6_09315): galactosamine PTS system EIIC component [K10985]
agaD (ACLJJ6_09310): galactosamine PTS system EIID component [K10986]
